Exchange and demand reactions in Kluyveromyces lactis
Subsystem of ecModel_batch_improved (Yeast-Species-GEMs, ec_Kluyveromyces_lactis_GEM), a genome-scale metabolic model of Kluyveromyces lactis. It holds 495 reactions.

Boundary reactions, extracellular, leaves the system: (1->3)-beta-D-glucan; (R)-carnitine; (R)-lactate; (R)-mevalonate; (R)-pantothenate; (R,R)-2,3-butanediol; (S)-3-methyl-2-oxopentanoate; (S)-lactate; (S)-malate; 1-(sn-glycero-3-phospho)-1D-myo-inositol; 1-acylglycerophosphocholine; 2'-deoxyadenosine; 2'-deoxyguanosine; 2'-deoxyinosine; 2'-deoxyuridine; 2-isopropylmalate; 2-methylbutanal; 2-methylbutanol; 2-methylbutyl acetate; 2-oxoglutarate; 2-phenylethanol; 3-methylbutanal; 4-aminobenzoate; 5-aminolevulinate; 5-formyltetrahydrofolic acid; 7,8-diaminononanoate; 8-amino-7-oxononanoate; 9H-xanthine; acetaldehyde; acetate; adenine; adenosine 3',5'-bismonophosphate; adenosine; allantoate; allantoin; trehalose; alpha-D-glucosamine 6-phosphate; ammonium; biotin; carbon dioxide; choline; citrate; cytidine; cytosine; D-arabinose; D-fructose; D-galactose; D-galacturonate; D-glucitol; D-mannose; D-ribose; D-xylose; decanoate; deoxycytidine; dTTP; episterol; ergosterol; ethanolamine; ethyl acetate; fecosterol; FMN; folate; formate; fumarate; gamma-aminobutyrate; glutathione disulfide; glutathione; glycerol; L-glycine; glycolaldehyde; glyoxylate; guanine; guanosine; H+; hexadecanal; hypoxanthine; indol-3-ylacetaldehyde; inosine; iron(2+); isoamyl acetate; isoamylol; isobutanol; isobutyl acetate; isobutyraldehyde; L-alanine; L-arabinitol; L-arabinose; L-arginine; L-asparagine; L-aspartate; L-cysteine; L-glucitol; L-glutamate; L-glutamine; L-histidine; L-homoserine; L-isoleucine; L-leucine; L-lysine; L-methionine; L-phenylalanine; L-proline; L-serine; L-sorbose; L-threonine; L-tryptophan; L-tyrosine; L-valine; lanosterol; laurate; maltose; myo-inositol; N,N'-diformyldityrosine; nicotinate; NMN; octanoate; ornithine; oxaloacetate; palmitate; palmitoleate; pectin; phenethyl acetate; phenylacetaldehyde; phosphate; potassium; putrescine; pyridoxine; pyruvate; riboflavin; S-adenosyl-L-methionine; S-methyl-L-methionine; sn-glycero-3-phosphocholine; sodium; spermidine; spermine; stearate; succinate; sucrose; sulphate; sulphite; taurine; TDP; thiamine; TMP; thymidine; tryptophol; uracil; urea; uridine; H2O.
Boundary reactions, extracellular, leaves the system: xanthosine; xylitol; zymosterol; 14-demethyllanosterol; ergosta-5,7,22,24(28)-tetraen-3beta-ol; butyrate; hexanoate; oleate; myristate; raffinose; melibiose; cysteamine; methanol; Ala-Gly; 3-oxalomalate(3-); 6-O-alpha-D-glucopyranosyl-D-fructofuranose; 5-dehydro-D-gluconate; D-tagatose; turanose; D-glucose 6-phosphate; alpha-maltotriose; D-glucose 1-phosphate; methyl alpha-D-glucopyranoside; D-Glucosamine; glycerone; Ala-Gln; Ala-Leu; Gly-Gln; Ala-His; Gly-Asn; Ala-Glu; Gly-Met; Ala-Asp; Gly-Glu; Ala-Thr; Met-Ala; L-citrulline; 2-aminobutanoate; choline phosphate; glycerol 1-phosphate; 2-phospho-D-glyceric acid; GMP; 3-phospho-serine; O-phosphonatooxy-D-serine(2-); diphosphate; triphosphate; phosphoenolpyruvate; N(omega)-phospho-L-arginine; carbamoyl phosphate; O-phosphoethanolamine; cysteamine S-phosphate; guanosine 2'-monophosphate; glycerol 2-phosphate(2-); 3'-GMP; 2-phosphoglycolate; 6-phospho-D-gluconate; D-mannose 6-phosphate; 2',3'-cyclic GMP; O(4)-phospho-L-tyrosine; O-phospho-L-threonine; 3-phosphonato-D-glycerate(3-); adenosine 2'-phosphate; 3'-AMP; 2',3'-cyclic AMP; D-mannose 1-phosphate; AMP; N(alpha)-acetyl-L-methionine; L-Methionine S-oxide; 3-sulfino-L-alanine; N-acetyl-L-cysteine; L-cysteate; 2-hydroxyethane-1-sulfonate; acetoacetate; N-acetyl-L-glutamate; UMP; CMP; thymidine 5'-monophosphate; thymidine 3'-monophosphate; cytidine 2'-phosphate; uridine 2'-phosphate; 3'-UMP; 2',3'-cyclic CMP; 2',3'-cyclic UMP; chloride; Cu2(+); Mn(2+); Zn(2+); Mg(2+); Ca(2+).
Boundary reactions, extracellular, closed by default: bicarbonate; D-glucose; ethanol; oxygen; (1->3)-beta-D-glucan; (R)-carnitine; (R)-lactate; (R)-mevalonate; (R)-pantothenate; (R,R)-2,3-butanediol; (S)-3-methyl-2-oxopentanoate; (S)-lactate; (S)-malate; 1-(sn-glycero-3-phospho)-1D-myo-inositol; 1-acylglycerophosphocholine; 2'-deoxyadenosine; 2'-deoxyguanosine; 2'-deoxyinosine; 2'-deoxyuridine; 2-isopropylmalate; 2-methylbutanal; 2-methylbutanol; 2-methylbutyl acetate; 2-oxoglutarate; 2-phenylethanol; 3-methylbutanal; 4-aminobenzoate; 5-aminolevulinate; 5-formyltetrahydrofolic acid; 7,8-diaminononanoate; 8-amino-7-oxononanoate; 9H-xanthine; acetaldehyde; acetate; adenine; adenosine 3',5'-bismonophosphate; adenosine; allantoate; allantoin; trehalose; alpha-D-glucosamine 6-phosphate; bicarbonate; biotin; carbon dioxide; choline; citrate; cytidine; cytosine; D-arabinose; D-fructose; D-galactose; D-galacturonate; D-glucitol; D-mannose; D-ribose; D-xylose; decanoate; deoxycytidine; dTTP; episterol; ergosterol; ethanol; ethanolamine; ethyl acetate; fecosterol; FMN; folate; formate; fumarate; gamma-aminobutyrate; glutathione disulfide; glutathione; glycerol; L-glycine; glycolaldehyde; glyoxylate; guanine; guanosine; hexadecanal; hypoxanthine; indol-3-ylacetaldehyde; inosine; isoamyl acetate; isoamylol; isobutanol; isobutyl acetate; isobutyraldehyde; L-alanine; L-arabinitol; L-arabinose; L-arginine; L-asparagine; L-aspartate; L-cysteine; L-glucitol; L-glutamate; L-glutamine; L-histidine; L-homoserine; L-isoleucine; L-leucine; L-lysine; L-methionine; L-phenylalanine; L-proline; L-serine; L-sorbose; L-threonine; L-tryptophan; L-tyrosine; L-valine; lanosterol; laurate; maltose; myo-inositol; N,N'-diformyldityrosine; nicotinate; NMN; octanoate; ornithine; oxaloacetate; palmitate; palmitoleate; pectin; phenethyl acetate; phenylacetaldehyde; putrescine; pyridoxine; pyruvate; riboflavin; S-adenosyl-L-methionine; S-methyl-L-methionine; sn-glycero-3-phosphocholine; spermidine; spermine; stearate; succinate; sucrose; sulphite; taurine; TDP; thiamine; TMP; thymidine; tryptophol; uracil; urea; uridine; xanthosine; xylitol.
Boundary reactions, extracellular, closed by default: zymosterol; 14-demethyllanosterol; ergosta-5,7,22,24(28)-tetraen-3beta-ol; butyrate; hexanoate; oleate; myristate; raffinose; melibiose; cysteamine; methanol; Ala-Gly; 3-oxalomalate(3-); 6-O-alpha-D-glucopyranosyl-D-fructofuranose; 5-dehydro-D-gluconate; D-tagatose; turanose; D-glucose 6-phosphate; alpha-maltotriose; D-glucose 1-phosphate; methyl alpha-D-glucopyranoside; D-Glucosamine; glycerone; Ala-Gln; Ala-Leu; Gly-Gln; Ala-His; Gly-Asn; Ala-Glu; Gly-Met; Ala-Asp; Gly-Glu; Ala-Thr; Met-Ala; L-citrulline; 2-aminobutanoate; choline phosphate; glycerol 1-phosphate; 2-phospho-D-glyceric acid; GMP; 3-phospho-serine; O-phosphonatooxy-D-serine(2-); diphosphate; triphosphate; phosphoenolpyruvate; N(omega)-phospho-L-arginine; carbamoyl phosphate; O-phosphoethanolamine; cysteamine S-phosphate; guanosine 2'-monophosphate; glycerol 2-phosphate(2-); 3'-GMP; 2-phosphoglycolate; 6-phospho-D-gluconate; D-mannose 6-phosphate; 2',3'-cyclic GMP; O(4)-phospho-L-tyrosine; O-phospho-L-threonine; 3-phosphonato-D-glycerate(3-); adenosine 2'-phosphate; 3'-AMP; 2',3'-cyclic AMP; D-mannose 1-phosphate; AMP; N(alpha)-acetyl-L-methionine; L-Methionine S-oxide; 3-sulfino-L-alanine; N-acetyl-L-cysteine; L-cysteate; 2-hydroxyethane-1-sulfonate; acetoacetate; N-acetyl-L-glutamate; UMP; CMP; thymidine 5'-monophosphate; thymidine 3'-monophosphate; cytidine 2'-phosphate; uridine 2'-phosphate; 3'-UMP; 2',3'-cyclic CMP; 2',3'-cyclic UMP.
Boundary reactions, cytoplasm, leaves the system: biomass.
Boundary reactions, cytoplasm, closed by default: lipid backbone; lipid chain; biomass; lipid backbone; lipid chain; cofactor.
Boundary reactions, cytoplasm, enters the system: cofactor; prot_pool.
Boundary reactions, extracellular, enters the system: ammonium; D-glucose; H+; iron(2+); oxygen; phosphate; potassium; sodium; sulphate; H2O; chloride; Cu2(+); Mn(2+); Zn(2+); Mg(2+); Ca(2+).